One subsystem of Path2Models BMID000000141709, a genome-scale metabolic model of Brucella abortus (strain 2308): 1 reaction and 4 genes.
The model assigns no subsystems; reactions are grouped by the KEGG pathway of their KEGG reaction, so a group may be only a fragment of its pathway. Arrows are two-way because the pipeline did not curate directions.

reaction | equation | compartment | EC | gene rule | PMID
Acetyl-CoA:carbon-dioxide ligase (ADP-forming) | H(+) + malonyl-CoA(5-) + ADP + phosphate ⇌ acetyl-CoA(4-) + ATP + bicarbonate | intracellular | 6.4.1.2 | BAB1_0924 or BAB1_0925 or BAB1_2033 or BAB1_2109 | -

Genes: BAB1_0924, BAB1_0925, BAB1_2033, BAB1_2109

Subsystem: Aflatoxin biosynthesis